L-serine biosynthesis in Odontophorus gujanensis

Class: Amino-acid biosynthesis. Proteins placed by automatic annotation (unreviewed entries).

Sub-pathway: L-serine from 3-phospho-D-glycerate
Step 1 of 3: phosphoglycerate dehydrogenase (EC 1.1.1.95). Genes: Phgdh (ODOGUJ_R11941, A0A7K9Y9I7)
  (2R)-3-phosphoglycerate + NAD(+) = 3-phosphooxypyruvate + NADH + H(+) [RHEA:12641]
Step 3 of 3: phosphoserine phosphatase (EC 3.1.3.3). Genes: Psph (ODOGUJ_R07982, A0A7K9YVS4)
  O-phospho-D-serine + H2O = D-serine + phosphate [RHEA:24873]
  O-phospho-L-serine + H2O = L-serine + phosphate [RHEA:21208]
